Organism: Mycobacterium vicinigordonae. Proteins placed by automatic annotation (unreviewed entries).

Member: glutathione gamma-glutamate hydrolase (EC 3.4.19.13); gamma-glutamyltransferase (EC 2.3.2.2). Genes: ggt (H0P51_25100, A0A7D6E660)
  an S-substituted glutathione + H2O = an S-substituted L-cysteinylglycine + L-glutamate [RHEA:59468]
  an N-terminal (5-L-glutamyl)-[peptide] + an alpha-amino acid = 5-L-glutamyl amino acid + an N-terminal L-alpha-aminoacyl-[peptide] [RHEA:23904]
  glutathione + H2O = L-cysteinylglycine + L-glutamate [RHEA:28807]

Pathway: glutathione metabolism (sulfur metabolism) in Mycobacterium vicinigordonae.
